293424.5 (emmamglass/bacterialvaginosis_interactions), a genome-scale metabolic model of uncultured Gardnerella sp.: subsystems with one or two reactions
The model file names no subsystems; reactions are grouped by the subsystem or pathway that their identifiers have in BiGG, VMH, KEGG or MetaCyc, so a group may be only a fragment of its pathway.
Identifiers like gvg:HMPREF0421_20475 are KEGG genes, often of other species, which seem to stand in for this genome's matching genes.

D-Glutamine and D-glutamate metabolism
1. UDP-N-acetylmuramate:L-alanine ligase (ADP-forming), EC 6.3.2.8
   L-Alanine + UDP-MurNAc + ATP => UDP-N-acetylmuramoyl-L-alanine + ADP + Phosphate + H+  (cytosol)
   Genes: gvg:HMPREF0421_20475 or ndk:I601_2734
2. UDP-N-acetylmuramoyl-L-alanine:D-glutamate ligase(ADP-forming), EC 6.3.2.9
   D-Glutamate + UDP-N-acetylmuramoyl-L-alanine + ATP => UDP-N-acetylmuramoyl-L-alanyl-D-glutamate + ADP + Phosphate + H+  (cytosol)
   Genes: gvg:HMPREF0421_20472

One carbon pool by folate
1. Formate--Tetrahydrofolate Ligase, EC 6.3.4.3
   Formate + Tetrahydrofolate + ATP <=> 10-Formyltetrahydrofolate + ADP + Phosphate  (cytosol)
   Genes: gvg:HMPREF0421_20275
2. 10-Formyltetrahydrofolate:L-methionyl-tRNA N-formyltransferase, EC 2.1.2.9
   L-Methionyl-tRNA + 10-Formyltetrahydrofolate <=> N-Formylmethionyl-tRNA + H+ + Tetrahydrofolate  (cytosol)
   Genes: thef:E1B22_08265

Valine, leucine and isoleucine degradation
1. Propionyl-Coa Carboxylase, EC 6.4.1.3
   Propionyl-CoA + ATP + H2CO3 => D-methylmalonyl-CoA + ADP + Phosphate + H+  (cytosol)
   Genes: gva:HMPREF0424_1199 or gvh:HMPREF9231_0304

Histidine metabolism
1. 1-(5-Phosphoribosyl)-5-[(5-Phosphoribosylamino)Methylideneamino]Imidazole-4-Carboxamide Ketol-Isomerase, EC 5.3.1.16
   phosphoribosylformiminoaicar-phosphate <=> phosphoribulosylformimino-AICAR-phosphate  (cytosol)
   Genes: mig:Metig_0128

lactose degradation II
1. 3-Ketolactose Hydrolase, EC 3.2.1.23
   3-Ketolactose + H2O <=> beta-D-Glucose + 3-Keto-beta-D-galactose  (cytosol)
   Genes: lrs:PX52LOC_03356 or bbp:BBPR_0482 or stv:V470_03170 or bbi:BBIF_0507

Aminoacyl-tRNA biosynthesis
1. Glu-Trna(Gln):L-Glutamine Amido-Ligase(Adp-Forming), EC 6.3.5.7
   L-Glutamine + Glu-tRNA(Gln) + H2O + ATP <=> L-Glutamate + Gln-tRNA(Gln) + ADP + Phosphate + H+  (cytosol)
   Genes: gvg:HMPREF0421_20065 or gvg:HMPREF0421_20063 or gvg:HMPREF0421_20064
2. Asp-tRNA(Asn):L-glutamine amido-ligase (ADP-forming), EC 6.3.5.6
   Asn-tRNA(Asn) + ADP + Phosphate + L-Glutamate + 2 H+ <=> Asp-tRNA(Asn) + H2O + ATP + L-Glutamine  (cytosol)
   Genes: gvg:HMPREF0421_20065 or gvg:HMPREF0421_20063 or gvg:HMPREF0421_20064

Sulfur metabolism
1. alkanesulfonate, reduced-FMN:oxygen oxidoreductase, EC 1.14.14.5
   Alkanesulfonate + O2 + FMNH2 <=> FMN + Sulfite + RCHO + H2O  (cytosol)
   Genes: pam:PANA_1376
2. rxn40040_c
   5 H2O + 8 Cytochrome c3+ + H2S2O3 <=> 2 Sulfate + 11 H+ + 8 Cytochrome c2+  (cytosol)

Fatty acid elongation
1. Acetyl-Coa C-Acyltransferase, Putative / 3-Ketoacyl-Coa Thiolase, Putative, EC 2.3.1.16, 2.3.1.9
   Butyryl-CoA + Acetyl-CoA <=> 3-Oxohexanoyl-CoA + CoA  (cytosol)
   Genes: gva:HMPREF0424_0362

superpathway of seleno-compound metabolism
1. O3-Acetyl-L-serine acetate-lyase (adding hydrogen sulfide), EC 2.5.1.47
   Selenide + O-Acetyl-L-serine <=> Selenocysteine + Acetate  (cytosol)
   Genes: gvg:HMPREF0421_21031 or pfla:Pflav_073950

molybdenum cofactor biosynthesis
1. ATP:molybdopterin adenylyltransferase, EC 2.7.7.75
   Molybdopterin + ATP <=> 5'-O-{[({[(5aR,8R,9aR)-2-amino-4-oxo-6-sulfanyl-7-sulfido-3,5,5a,8,9a,10-hexahydro-4H-pyrano[3,2-g]pteridin-8-yl]methoxy}phosphinato)oxy]phosphinato}adenosine + PPi  (cytosol)
   Genes: bbay:A4V04_07180
2. Adenylyl-Molybdopterin:Molybdate Molybdate Transferase (Amp-Forming), EC 2.10.1.1
   Molybdate + 5'-O-{[({[(5aR,8R,9aR)-2-amino-4-oxo-6-sulfanyl-7-sulfido-3,5,5a,8,9a,10-hexahydro-4H-pyrano[3,2-g]pteridin-8-yl]methoxy}phosphinato)oxy]phosphinato}adenosine + H+ <=> Mo-molybdopterin + H2O + AMP  (cytosol)
   Genes: aai:AARI_04680 or iva:Isova_2221 or lxl:KDY119_02433

Tryptophan metabolism
1. Acetyl-CoA:aralkylamine N-acetyltransferase, EC 2.3.1.87
   Serotonin + Acetyl-CoA => N-Acetylserotonin + CoA + H+  (cytosol)
   Genes: sff:FOB90_08355
2. Indole Acetamide Hydrolase, EC 3.5.1.4
   Indole-3-acetamide + H2O => Indoleacetate + NH3  (cytosol)
   Genes: lagg:B0E33_10030

Streptomycin biosynthesis
1. 1D-myo-inositol-3-phosphate lyase (isomerizing), EC 5.5.1.4
   6-O-phosphonato-alpha-D-glucopyranose => Inositol 3-phosphate  (cytosol)
   Genes: gva:HMPREF0424_1276
2. Dtdp-Glucose 4,6-Dehydratase, EC 4.2.1.46
   dTDPglucose => dTDP-4-oxo-6-deoxy-D-glucose + H2O  (cytosol)
   Genes: gva:HMPREF0424_1177

enterobacterial common antigen biosynthesis
1. Udp-N-Acetyl-D-Glucosamine:Undecaprenyl-Phosphate N-Acetyl-D-Glucosamine Phosphotransferase, EC 2.7.8.33
   Undecaprenylphosphate + UDP-N-acetylglucosamine <=> Undecaprenyl diphospho N-acetyl-glucosamine + UMP  (cytosol)
   Genes: gva:HMPREF0424_1083

Butirosin and neomycin biosynthesis
1. FMN reductase, EC 1.5.1.-, 1.5.1.29, 1.5.1.38
   NADPH + FMN + H+ <=> NADP + FMNH2  (cytosol)
   Genes: gvg:HMPREF0421_20229

Carbon fixation in photosynthetic organisms
1. Sedoheptulose 1,7-Bisphosphate D-Glyceraldehyde-3-Phosphate-Lyase, EC 4.1.2.-, 4.1.2.13
   Glycerone-phosphate + D-Erythrose4-phosphate <=> Sedoheptulose 1,7-bisphosphate  (cytosol)
   Genes: gvg:HMPREF0421_20056

Fructose and mannose metabolism
1. D-Fructose 1-phosphate D-glyceraldehyde-3-phosphate-lyase, EC 4.1.2.13
   D-fructose-1-phosphate <=> D-Glyceraldehyde + Glycerone-phosphate  (cytosol)
   Genes: gvg:HMPREF0421_20056
2. Mannose-1-Phosphate Guanylyltransferase, EC 2.7.7.13
   D-Mannose1-phosphate + GTP => GDP-mannose + PPi  (cytosol)
   Genes: ful:C4N20_04100

Vitamin B6 metabolism
1. PYRIDOXINE-4-DEHYDROGENASE-RXN, EC 1.1.1.65
   Pyridoxol + NADP <=> Pyridoxal + NADPH + H+  (cytosol)
   Genes: gva:HMPREF0424_0214
2. ATP:pyridoxal 5'-phosphotransferase, EC 2.7.1.35
   ATP + Pyridoxal <=> Pyridoxal phosphate + ADP + H+  (cytosol)

Ubiquinone and other terpenoid-quinone biosynthesis
1. Tyrosine Transaminase, EC 2.6.1.1, 2.6.1.5, 2.6.1.57
   L-Tyrosine + 2-Oxoglutarate <=> p-hydroxyphenylpyruvate + L-Glutamate  (cytosol)
   Genes: gva:HMPREF0424_1220

Glycerolipid metabolism
1. ATP:1,2-diacylglycerol 3-phosphotransferase, EC 2.7.1.107
   1,2-Diacyl-sn-glycerol + ATP <=> 1,2-diacyl-sn-glycerol 3-phosphate + ADP + H+  (cytosol)
   Genes: bado:BBMN23_0398
2. UDPglucose:1,2-diacylglycerol 3-D-glucosyltransferase, EC 2.4.1.157, 2.4.1.336
   UDP-glucose + 1,2-Diacyl-sn-glycerol <=> Glcbeta1->3acyl2Gro + UDP  (cytosol)
   Genes: gvg:HMPREF0421_20434

ribose phosphorylation
1. D-Ribose Pyranase, EC 5.-.-.-, 5.4.99.-, 5.4.99.62
   Ribose <=> beta-D-Ribofuranose  (cytosol)
   Genes: gvg:HMPREF0421_20201

Steroid hormone biosynthesis
1. Estrone 3-sulfate sulfohydrolase, EC 3.1.6.1, 3.1.6.2
   Estrone 3-sulfate + H2O => Estrone + Sulfate + H+  (cytosol)
   Genes: vir:X953_15095

Biotin metabolism
1. Biotin:CoA ligase (AMP-forming), EC 6.2.1.11, 6.3.4.10, 6.3.4.11
   BIOT + ATP => Biotinyl-5-AMP + PPi  (cytosol)
   Genes: gva:HMPREF0424_1201 or wci:WS105_0555
2. Biotinyl-5'-AMP:apo-[carboxylase] ligase (AMP-forming), EC 6.3.4.10, 6.3.4.11, 6.3.4.15
   Apo-[carboxylase] + Biotinyl-5-AMP <=> AMP + 2 H+ + Holo-[carboxylase]  (cytosol)
   Genes: gva:HMPREF0424_1201 or wci:WS105_0555

Butanoate metabolism
1. 4-Hydroxybutanoate:NAD+ oxidoreductase, EC 1.1.1.61, 1.2.1.16
   4-Oxobutanoate + NADH + H+ <=> 4-Hydroxybutanoate + NAD  (cytosol)
   Genes: gva:HMPREF0424_0561
2. butanal dehydrogenase, EC 1.2.1.10, 1.2.1.57, 1.2.1.87
   Butanal + NAD + CoA <=> NADH + H+ + Butyryl-CoA  (cytosol)
   Genes: gvh:HMPREF9231_0240

Citrate cycle (TCA cycle)
1. Fumarate Hydratase, EC 4.2.1.2
   L-Malate <=> H2O + Fumarate  (cytosol)
   Genes: ccv:CCV52592_0433

Glutathione metabolism
1. Cytosol Aminopeptidase, EC 3.4.11.1, 3.4.11.2, 3.4.11.23
   R-S-Cysteinylglycine + H2O <=> R-S-Alanine + Glycine  (cytosol)
   Genes: gvh:HMPREF9231_0348
2. L-cysteinylglycine dipeptidase, EC 3.4.11.1, 3.4.11.2, 3.4.11.23
   Cys-Gly + H2O <=> Glycine + L-Cysteine  (cytosol)
   Genes: gvh:HMPREF9231_0348

Nitrogen metabolism
1. ATP:carbamate phosphotransferase, EC 2.7.2.2
   Carbamate + ATP <=> ADP + Carbamoylphosphate  (cytosol)
   Genes: haxi:HAALTHF_04080n

Cyanoamino acid metabolism
1. (R)-Prunasin beta-D-glucohydrolase, EC 3.2.1.118
   H2O + (R)-Prunasin <=> Mandelonitrile + ALPHA-D-GLUCOSE  (cytosol)
   Genes: now:GBF35_11770
2. amygdalin beta-glucosidase, EC 3.2.1.117
   (R)-Prunasin + ALPHA-D-GLUCOSE <=> (R)-Amygdalin + H2O  (cytosol)
   Genes: now:GBF35_11770

Phenylpropanoid biosynthesis
1. Beta-D-Glucosyl-2-Coumarinate Glucohydrolase, EC 3.2.1.21
   beta-D-Glucosyl-2-coumarinate + H2O <=> 2-Coumarinate + beta-D-Glucose  (cytosol)
   Genes: now:GBF35_11770

Valine, leucine and isoleucine biosynthesis
1. Valine--Pyruvate Aminotransferase, EC 2.6.1.66
   L-Valine + Pyruvate <=> 3-Methyl-2-oxobutanoate + L-Alanine  (cytosol)
   Genes: gva:HMPREF0424_1311
2. L-Isoleucine:NAD+ oxidoreductase(deaminating), EC 1.4.1.9
   L-Isoleucine + H2O + NAD <=> 3MOP + NADH + NH3 + H+  (cytosol)

Styrene degradation
1. Acrylamidase, EC 3.5.1.4
   Acrylamide + H2O => Acrylate + NH3  (cytosol)
   Genes: lagg:B0E33_10030

Chloroalkane and chloroalkene degradation
1. cis-3-Chloro-2-propene-1-ol:NAD+ oxidoreductase, EC 1.1.1.1
   cis-3-Chloro-2-propene-1-ol + NAD <=> cis-3-Chloroallyl aldehyde + NADH + H+  (cytosol)
   Genes: gvh:HMPREF9231_0240

Naphthalene degradation
1. Alcohol:Nad+ Oxidoreductase, EC 1.1.1.1
   (2-Naphthyl)methanol + NAD <=> 2-Naphthaldehyde + NADH + H+  (cytosol)
   Genes: gvh:HMPREF9231_0240
2. 1-Hydroxymethylnaphthalene:Nad+ Oxidoreductase, EC 1.1.1.1
   1-Naphthalenemethanol + NAD <=> 1-Naphthaldehyde + NADH + H+  (cytosol)
   Genes: gvh:HMPREF9231_0240

Synthesis and degradation of ketone bodies
1. Hydroxymethylglutaryl Coa Synthase, Mitochondrial, EC 2.3.3.10, 4.1.3.5
   H2O + Acetyl-CoA + Acetoacetyl-CoA => CoA + H+ + HMG-CoA  (cytosol)
   Genes: gva:HMPREF0424_0359

cyanate degradation
1. Carbonic acid hydro-lyase, EC 4.2.1.1
   H+ + H2CO3 <=> H2O + CO2  (cytosol)
   Genes: gvh:HMPREF9231_0030

Propanoate metabolism
1. 2-Hydroxybutyrate:NAD+ oxidoreductase, EC 1.1.1.27
   2-Hydroxybutyrate + NAD <=> 2-Oxobutyrate + NADH + H+  (cytosol)
   Genes: gvh:HMPREF9231_0845
2. Malonyl-Coa:Pyruvate Carboxytransferase, EC 2.1.3.1
   Pyruvate + Malonyl-CoA <=> Acetyl-CoA + Oxaloacetate  (cytosol)

Stilbenoid, diarylheptanoid and gingerol biosynthesis
1. Malonyl-CoA:4-coumaroyl-CoA malonyltransferase (cyclizing), EC 2.3.1.95
   4-Coumaroyl-CoA + 3 H+ + 3 Malonyl-CoA => Resveratrol + 4 CoA + 4 CO2  (cytosol)

formaldehyde assimilation I (serine pathway)
1. RXN-2802
   2 H2O + Acetyl-CoA => CoA + Glyoxalate + 5 H+  (cytosol)

pyoverdine I biosynthesis
1. rxn42091_c
   L-Arginine + 2 L-Threonine + L-2,4-Diaminobutyrate + 2 N5-formyl-N5-hydroxy-L-ornithine + 11 ATP + L-Glutamate + L-Lysine + 2 L-Serine + L-Tyrosine <=> ferribactin + H2O + 11 PPi + 11 AMP + 22 H+  (cytosol)
2. RXN-11126
   2 N5-formyl-N5-hydroxy-L-ornithine + L-Glutamate + L-Lysine + L-Arginine + 2 L-Serine + L-Tyrosine + 2 L-Threonine + L-2,4-Diaminobutyrate <=> ferribactin + 12 H2O  (cytosol)

4-aminophenol degradation
1. benzene-1,4-diol synthase, EC 3.5.4.-
   H2O + H+ + p-Aminophenol <=> NH3 + Quinol  (cytosol)

vanillin biosynthesis I
1. rxn42233_c
   p-Hydroxybenzaldehyde + Red-NADPH-Hemoprotein-Reductases + O2 <=> Flavin + Protocatechualdehyde + H2O + H+  (cytosol)

superpathway of purine nucleotides de novo biosynthesis II
1. RXN0-745
   Reduced-flavodoxins + ATP + 2 H+ <=> Oxidized-flavodoxins + H2O + dATP  (cytosol)

canavanine degradation
1. RXN-34, EC 3.5.3.1
   H2O + Canavanine <=> Urea + Canaline + H+  (cytosol)
2. RXN-35, EC 1.6.6.-
   NADPH + 2 H+ + Canaline => NADP + NH3 + L-Homoserine  (cytosol)

assimilatory sulfate reduction II
1. SULFITE-REDUCTASE-FERREDOXIN-RXN, EC 1.8.7.1
   6 Oxidized-ferredoxins + 3 H2O + H2S <=> 6 Reduced-ferredoxins + 6 H+ + Sulfite  (cytosol)

anhydromuropeptides recycling II
1. rxn44831_c, EC 2.7.1.221
   N-Acetylmuramate + ATP <=> 2-acetamido-3-O-[(1R)-1-carboxylatoethyl]-2-deoxy-1-O-phosphonato-alpha-D-glucopyranose + ADP + H+  (cytosol)
2. rxn45052_c, EC 2.7.7.99
   2-acetamido-3-O-[(1R)-1-carboxylatoethyl]-2-deoxy-1-O-phosphonato-alpha-D-glucopyranose + UDP <=> Phosphate + UDP-MurNAc  (cytosol)

quercetin sulfate biosynthesis
1. RXN-10132
   3-phosphoadenylylsulfate + Quercetin 3,3',7-trissulfate => quercetin 3 3',4',7-tetrasulfate + Adenosine 3-5-bisphosphate + H+  (cytosol)

Toluene degradation
1. 4-Hydroxybenzaldehyde:NADP+ oxidoreductase, EC 1.2.1.7
   H2O + NADP + p-Hydroxybenzaldehyde <=> 4-Hydroxybenzoate + NADPH + 2 H+  (cytosol)

L-methionine biosynthesis IV (archaea)
1. rxn41427_c, EC 2.8.1.m
   3 H+ + H2S + L-Aspartate4-semialdehyde + 2 Reduced-ferredoxins <=> H2O + Homocysteine + 2 Oxidized-ferredoxins  (cytosol)

lotaustralin biosynthesis
1. Amylomaltase (maltopentaose), EC 1.11.1.13, 1.16.3.-, 2.4.1.25
   UDP-glucose + (2S)-2-hydroxy-2-methylbutanenitrile <=> Lotaustralin + UDP  (cytosol)

nitrogen fixation II (flavodoxin)
1. rxn46323_c, EC 1.19.6.1
   16 H2O + 16 ATP + N2 + 4 Reduced-flavodoxins <=> 16 ADP + 16 Phosphate + 2 NH3 + 6 H+ + H2 + 4 Oxidized-flavodoxins  (cytosol)

Ether lipid metabolism
1. Plasmenylethanolamine ethanolamine phosphohydrolase, EC 3.1.4.3
   Plasmenylethanolamine + H2O <=> Phosphoethanolamine + 1-Alkenyl-2-acylglycerol + H+  (cytosol)
2. rxn07261, EC 2.7.8.1
   CMP + H+ + Plasmenylethanolamine <=> CDPethanolamine + 1-Alkenyl-2-acylglycerol  (cytosol)

luteolin biosynthesis
1. rxn42054_c, EC 1.14.14.82
   O2 + Apigenin + Red-NADPH-Hemoprotein-Reductases <=> H2O + H+ + Luteolin + Flavin  (cytosol)

Benzoate degradation
1. 3,4-Dihydroxybenzoate Carboxy-Lyase (Catechol-Forming), EC 4.1.1.63
   Protocatechuate + H+ => Catechol + CO2  (cytosol)

Biosynthesis of unsaturated fatty acids
1. Stearoyl-Coa Hydrolase, EC 3.1.2.2
   H2O + strcoa => CoA + H+ + ocdca  (cytosol)

fructoselysine and psicoselysine degradation
1. rxn11510, EC 2.7.1.-, 2.7.1.218
   ATP + fructoselysine <=> Fructoselysine 6-phosphate + ADP + H+  (cytosol)

resveratrol degradation
1. RXN-11899, EC 1.13.11.-
   O2 + Resveratrol => p-Hydroxybenzaldehyde + Protocatechualdehyde  (cytosol)

indole-3-acetate degradation
1. Anthranilate Hydroxylase, EC 1.14.12.1
   O2 + 3 H+ + Anthranilate + NADH-P-OR-NOP <=> CO2 + NH3 + Catechol + NAD(P)+  (cytosol)

xanthohumol biosynthesis
1. rxn01178
   4-Coumaroyl-CoA + 3 Malonyl-CoA <=> Apigenin + 4 CoA + 3 CO2  (cytosol)

poly(ribitol phosphate) wall teichoic acid biosynthesis I (B. subtilis)
1. Udp-N-Acetyl-D-Mannosamine:N-Acetyl-Beta-D-Glucosaminyldiphosphoundecaprenol Beta-1,4-N-Acetylmannosaminyltransferase, EC 2.4.1.187
   Undecaprenyl diphospho N-acetyl-glucosamine + UDP-N-acetyl-D-mannosamine <=> N-Acetyl-beta-D-mannosaminyl-1,4-N-acetyl-D- glucosaminyldiphosphoundecaprenol + UDP  (cytosol)

nitrogen fixation I (ferredoxin)
1. NITROGENASE-RXN, EC 1.18.6.1
   16 H2O + 16 ATP + N2 + 8 Reduced-ferredoxins <=> 16 ADP + 16 Phosphate + 2 NH3 + 6 H+ + H2 + 8 Oxidized-ferredoxins  (cytosol)

hydrogen production I
1. bifurcating [FeFe] hydrogenase, EC 1.12.1.4
   NAD + 2 H2 + 2 Oxidized-ferredoxins <=> NADH + 3 H+ + 2 Reduced-ferredoxins  (cytosol)

iron reduction and absorption
1. RXN-9458.ce
   2 Fe2+ [extracellular] <=> 2 Fe2+ [cytosol]